Organism: Trichormus variabilis ATCC 29413, genome GCF_000204075.1 (Cyanobacteriota); 11 of 18 orthologous groups of one pathway present.

- GpsA, Glycerol-3-phosphate dehydrogenase (COG0240; EC 1.1.1.94): AVA_RS05900 (WP_011318010.1, 307 aa)
- GldA, Glycerol dehydrogenase (COG0371; EC 1.1.1.6): AVA_RS00080 (WP_011316914.1, 396 aa)
- Idi, Isopentenyldiphosphate isomerase (COG1443; EC 5.3.3.2): AVA_RS27745 (WP_011316631.1, 169 aa)
- LldD, Isopentenyl-diphosphate delta-isomerase (COG1304; EC 5.3.3.2): AVA_RS07240 (WP_011318254.1, 366 aa), AVA_RS12465 (WP_011319237.1, 350 aa), AVA_RS13440 (WP_011319410.1, 387 aa)
- Dxr, 1-deoxy-D-xylulose 5-phosphate reductoisomerase (COG0743; EC 1.1.1.267): AVA_RS06580 (WP_011318136.1, 398 aa)
- IspA, Geranylgeranyl pyrophosphate synthase (COG0142; EC 2.5.1.10): AVA_RS07440 (WP_011318292.1, 323 aa), AVA_RS13690 (WP_011319460.1, 309 aa)
- IspD, 2-C-methyl-D-erythritol 4-phosphate cytidylyltransferase (COG1211; EC 2.7.7.60): AVA_RS12230 (WP_011319196.1, 228 aa)
- IspE, 4-diphosphocytidyl-2-C-methyl-D-erythritol 2-phosphate synthase (COG1947; EC 2.7.1.148): AVA_RS24805 (WP_011321544.1, 317 aa)
- IspF, 2-C-methyl-D-erythritol 2,4-cyclodiphosphate synthase (COG0245; EC 4.6.1.12): AVA_RS09170 (WP_011318613.1, 165 aa)
- IspG, 4-hydroxy-3-methylbut-2-enyl diphosphate synthase IspG/GcpE (COG0821; EC 1.17.7.1;EC 1.17.7.3): AVA_RS02185 (WP_011317317.1, 408 aa)
- IspH, 4-Hydroxy-3-methylbut-2-enyl diphosphate reductase IspH (COG0761; EC 1.17.7.4): AVA_RS14935 (WP_011319694.1, 402 aa)
Not found in this genome: GlpA (COG0578), DAK1 (COG2376), PksG (COG3425), HMG1 (COG1257), ERG12 (COG1577), ERG8 (COG3890), MVD1 (COG3407)

Pathway or system: Isoprenoid biosynthesis.
